A pathway in Canis familiaris.

Interactions (the order is not curated; it follows the arrows of the diagram):
1. (EDN1, AGT) leads to RAS; Gq (RAC1) (PMID 10827130, 16936699)
2. RAS; Gq (RAC1) leads to Calcium (PMID 16936699)
3. RAS; Gq (RAC1) leads to (PRKCE, MAPK11, STAT3, MAPK1) (PMID 10615383)
4. RAS; Gq (RAC1) leads to (MAPK14, PRKCB, MAPK8, RHOA) (PMID 10615383, 16936699)
5. Calcium leads to CALM1 (CALM2) (PMID 10086361)
6. CALM1 (CALM2) leads to (MYEF2, CAMK2D, JUN, PPP3CB, FOS, NFATC4, MAPK8, PPP3CA, MAPK14, GATA4)
7. (MYEF2, CAMK2D, JUN, PPP3CB, FOS, NFATC4, MAPK8, PPP3CA, MAPK14, GATA4) leads to Compensatory hypertrophy
8. (MYEF2, CAMK2D, JUN, PPP3CB, FOS, NFATC4, MAPK8, PPP3CA, MAPK14, GATA4) leads to Decompensated heart failure (PMID 11055975, 9488659)
9. Compensatory hypertrophy leads to Decompensated heart failure
10. (PRKCE, MAPK11, STAT3, MAPK1) leads to CALM1 (CALM2)
11. (PRKCE, MAPK11, STAT3, MAPK1) leads to Contractility; Cellular growth; Survival (PMID 10864911, 11101507)
12. Contractility; Cellular growth; Survival leads to Compensatory hypertrophy
13. (MAPK14, PRKCB, MAPK8, RHOA) leads to CALM1 (CALM2)
14. (MAPK14, PRKCB, MAPK8, RHOA) leads to Apoptosis; Contractility; Electrophysiology defects
15. Apoptosis; Contractility; Electrophysiology defects leads to Decompensated heart failure
16. (mechanical, oxidative, metabolic) leads to Gi (MAP2K3)
17. Gi (MAP2K3) leads to (MAPK14, PRKCB, MAPK8, RHOA)
18. CTF1 leads to (LIFR, IL6ST) (PMID 9253712, 8621626)
19. (LIFR, IL6ST) leads to (PRKCE, MAPK11, STAT3, MAPK1)
20. CAMK2D leads to (NFATC4, GATA4)
21. MAPK14 leads to MYEF2
22. MAPK8 leads to (JUN, FOS)
23. PPP3CB leads to (NFATC4, GATA4) (PMID 11055975, 10189350, 9568714)
24. Contractility leads to Contractility

Also drawn, without a connecting line: PAK (PRKCE, MAPK11, STAT3, MAPK1); (MAPK14, PRKCB, MAPK8, RHOA); PE

Genes and proteins (24): MAP2K3, MYEF2, MAPK14, PRKCB, LIFR, MAPK8, CAMK2D, CTF1, JUN, PPP3CB, PRKCE, RAC1, EDN1, FOS, MAPK11, RHOA, NFATC4, PPP3CA, STAT3, GATA4, MAPK1, AGT, IL6ST, CALM2

Metabolites: PE (HMDB0002182), Calcium (HMDB0000464)

Pathway name: Physiological and pathological hypertrophy of the heart
Canis familiaris pathway, WikiPathways WP1528
This pathway was inferred from Homo sapiens pathway WP1528.gpml (WP1528_r142484) with a 100.0% conversion rate.
Classified as: hypertrophic cardiomyopathy; hypertrophic cardiomyopathy pathway; heart disease; cardiac muscle cell

Pathways in physiological and pathological hypertrophy of the heart. Largely based on the article from Wang et al, 'Signal transduction in cardiac hypertrophy--dissecting compensatory versus pathological pathways utilizing a transgenic approach.
Hypertrohpy of the heart can be a physiological compensation for exercise, but it can also be a pathological compensation for hypertension and stress.

Proteins on this pathway have targeted assays available via the CPTAC Assay Portal.

Diagram labels: GPCR agonists; Stress; Cytokines; Physiological hypertrophy; Pathological remodeling; Hypertrophic gene expression
Notes on components:
- MAP2K3: "MKK3" originally
- MAPK8: "JNK" originally
- PRKCE: "PKCE" originally
- NFATC4: "NFAT3" originally
References:
- Wang Y (2001) Signal transduction in cardiac hypertrophy--dissecting compensatory versus pathological pathways utilizing a transgenic approach. Curr Opin Pharmacol. PMID 11714087
- Clerk A et al. (2000) Small guanine nucleotide-binding proteins and myocardial hypertrophy. Circ Res. PMID 10827130
- Olson EN et al. (1999) Prevention of cardiac hypertrophy by calcineurin inhibition: hope or hype? Circ Res. PMID 10189350
- Wollert KC et al. (1997) Cardiotrophin-1 and the role of gp130-dependent signaling pathways in cardiac growth and development. J Mol Med. PMID 9253712
- Molkentin JD et al. (1998) A calcineurin-dependent transcriptional pathway for cardiac hypertrophy. Cell. PMID 9568714
- Takeishi Y et al. (2000) Transgenic overexpression of constitutively active protein kinase C epsilon causes concentric cardiac hypertrophy. Circ Res. PMID 10864911
- Lim HW et al. (1999) Calcineurin and human heart failure. Nat Med. PMID 10086361
- Jalili T et al. (1999) Signal transduction during cardiac hypertrophy: the role of G alpha q, PLC beta I, and PKC. Cardiovasc Res. PMID 10615383
- MacLellan WR (2000) Advances in the molecular mechanisms of heart failure. Curr Opin Cardiol. PMID 10952417
- Wollert KC et al. (1996) Cardiotrophin-1 activates a distinct form of cardiac muscle cell hypertrophy. Assembly of sarcomeric units in series VIA gp130/leukemia inhibitory factor receptor-dependent pathways. J Biol Chem. PMID 8621626
- Bueno OF et al. (2000) The MEK1-ERK1/2 signaling pathway promotes compensated cardiac hypertrophy in transgenic mice. EMBO J. PMID 11101507
- Wang Y et al. (1998) Cardiac hypertrophy induced by mitogen-activated protein kinase kinase 7, a specific activator for c-Jun NH2-terminal kinase in ventricular muscle cells. J Biol Chem. PMID 9488659
- Heineke J et al. (2006) Regulation of cardiac hypertrophy by intracellular signalling pathways. Nat Rev Mol Cell Biol. PMID 16936699
- Hunter JJ et al. (1999) Signaling pathways for cardiac hypertrophy and failure. N Engl J Med. PMID 10528039
- Molkentin JD (2000) Calcineurin and beyond: cardiac hypertrophic signaling. Circ Res. PMID 11055975